Organism: Aquirhabdus parva. Proteins placed by automatic annotation (unreviewed entries).

Sub-pathway: D-ribose 5-phosphate from D-ribulose 5-phosphate (non-oxidative stage)
Step 1 of 1: ribose-5-phosphate isomerase (EC 5.3.1.6). Genes: rpiA (HYN46_06655, A0A345P5H5)
  aldehydo-D-ribose 5-phosphate = D-ribulose 5-phosphate [RHEA:14657]

Sub-pathway: D-glyceraldehyde 3-phosphate and beta-D-fructose 6-phosphate from D-ribose 5-phosphate and D-xylulose 5-phosphate (non-oxidative stage)
Step 2 of 3: transaldolase (EC 2.2.1.2). Genes: tal (HYN46_05535, A0A345P4Y4)
  D-sedoheptulose 7-phosphate + D-glyceraldehyde 3-phosphate = D-erythrose 4-phosphate + beta-D-fructose 6-phosphate [RHEA:17053]

Pathway: pentose phosphate pathway (carbohydrate degradation) in Aquirhabdus parva.
